Pathway: Fatty acid degradation - Lentibacillus sp. CBA3610
KEGG pathway lex00071
Organism: Lentibacillus sp. CBA3610 (Prokaryotes > Bacteria > Bacilli > Lentibacillus)
Genes are placed on KEGG's reference pathway by orthology. The organism may not use every step.
Only part of this genome's gene assignments is listed here.
Class: Metabolism > Lipid metabolism

## beta-Oxidation (module M00087, partly present)
1. Palmitoyl-CoA => trans-Hexadec-2-enoyl-CoA. Palmitoyl-CoA + FAD <=> trans-Hexadec-2-enoyl-CoA + FADH2 (R01279, EC 1.3.8.7). Catalysed by acyl-CoA dehydrogenase: Len3610_00555.
2. trans-Hexadec-2-enoyl-CoA <=> (S)-3-Hydroxyhexadecanoyl-CoA. (S)-3-Hydroxyhexadecanoyl-CoA <=> trans-Hexadec-2-enoyl-CoA + H2O (R04738, EC 4.2.1.17). Catalysed by enoyl-CoA hydratase: Len3610_08410.
3. (S)-3-Hydroxyhexadecanoyl-CoA <=> 3-Oxopalmitoyl-CoA. Reaction R04737.
4. 3-Oxopalmitoyl-CoA <=> Tetradecanoyl-CoA + Acetyl-CoA. Tetradecanoyl-CoA + Acetyl-CoA <=> CoA + 3-Oxopalmitoyl-CoA (R03991, EC 2.3.1.16). Catalysed by acetyl-CoA acyltransferase: Len3610_09715, Len3610_17900.
5. Tetradecanoyl-CoA => trans-Tetradec-2-enoyl-CoA. Tetradecanoyl-CoA + FAD <=> trans-Tetradec-2-enoyl-CoA + FADH2 (R03990, EC 1.3.8.7). Catalysed by acyl-CoA dehydrogenase: Len3610_00555.
6. trans-Tetradec-2-enoyl-CoA <=> (S)-3-Hydroxytetradecanoyl-CoA. (S)-3-Hydroxytetradecanoyl-CoA <=> trans-Tetradec-2-enoyl-CoA + H2O (R04740, EC 4.2.1.17). Catalysed by enoyl-CoA hydratase: Len3610_08410.
7. (S)-3-Hydroxytetradecanoyl-CoA <=> 3-Oxotetradecanoyl-CoA. Reaction R04739.
8. 3-Oxotetradecanoyl-CoA <=> Lauroyl-CoA + Acetyl-CoA. Lauroyl-CoA + Acetyl-CoA <=> CoA + 3-Oxotetradecanoyl-CoA (R03858, EC 2.3.1.16). Catalysed by acetyl-CoA acyltransferase: Len3610_09715, Len3610_17900.
9. Lauroyl-CoA => 2-trans-Dodecenoyl-CoA. Lauroyl-CoA + FAD <=> 2-trans-Dodecenoyl-CoA + FADH2 (R03857, EC 1.3.8.7). Catalysed by acyl-CoA dehydrogenase: Len3610_00555.
10. 2-trans-Dodecenoyl-CoA <=> (S)-3-Hydroxydodecanoyl-CoA. (S)-3-Hydroxydodecanoyl-CoA <=> 2-trans-Dodecenoyl-CoA + H2O (R04170, EC 4.2.1.17). Catalysed by enoyl-CoA hydratase: Len3610_08410.
11. (S)-3-Hydroxydodecanoyl-CoA <=> 3-Oxododecanoyl-CoA. Reaction R04741.
12. 3-Oxododecanoyl-CoA <=> Decanoyl-CoA + Acetyl-CoA. Decanoyl-CoA + Acetyl-CoA <=> CoA + 3-Oxododecanoyl-CoA (R04742, EC 2.3.1.16). Catalysed by acetyl-CoA acyltransferase: Len3610_09715, Len3610_17900.
13. Decanoyl-CoA => trans-Dec-2-enoyl-CoA. Decanoyl-CoA + FAD <=> trans-Dec-2-enoyl-CoA + FADH2 (R04754, EC 1.3.8.7). Catalysed by acyl-CoA dehydrogenase: Len3610_00555.
14. trans-Dec-2-enoyl-CoA <=> (S)-Hydroxydecanoyl-CoA. (S)-Hydroxydecanoyl-CoA <=> trans-Dec-2-enoyl-CoA + H2O (R04744, EC 4.2.1.17). Catalysed by enoyl-CoA hydratase: Len3610_08410.
15. (S)-Hydroxydecanoyl-CoA <=> 3-Oxodecanoyl-CoA. Reaction R04743.
16. 3-Oxodecanoyl-CoA <=> Octanoyl-CoA + Acetyl-CoA. Octanoyl-CoA + Acetyl-CoA <=> CoA + 3-Oxodecanoyl-CoA (R03778, EC 2.3.1.16). Catalysed by acetyl-CoA acyltransferase: Len3610_09715, Len3610_17900.
17. Octanoyl-CoA => trans-Oct-2-enoyl-CoA. Octanoyl-CoA + FAD <=> trans-Oct-2-enoyl-CoA + FADH2 (R03777, EC 1.3.8.7). Catalysed by acyl-CoA dehydrogenase: Len3610_00555.
18. trans-Oct-2-enoyl-CoA <=> (S)-3-Hydroxyoctanoyl-CoA. (S)-3-Hydroxyoctanoyl-CoA <=> trans-Oct-2-enoyl-CoA + H2O (R04746, EC 4.2.1.17). Catalysed by enoyl-CoA hydratase: Len3610_08410.
19. (S)-3-Hydroxyoctanoyl-CoA <=> 3-Oxooctanoyl-CoA. Reaction R04745.
20. 3-Oxooctanoyl-CoA <=> Hexanoyl-CoA + Acetyl-CoA. Hexanoyl-CoA + Acetyl-CoA <=> CoA + 3-Oxooctanoyl-CoA (R04747, EC 2.3.1.16). Catalysed by acetyl-CoA acyltransferase: Len3610_09715, Len3610_17900.
21. Hexanoyl-CoA => trans-Hex-2-enoyl-CoA. Hexanoyl-CoA + FAD <=> trans-Hex-2-enoyl-CoA + FADH2 (R04751, EC 1.3.8.1, 1.3.8.7). Catalysed by butyryl-CoA dehydrogenase: Len3610_13705; acyl-CoA dehydrogenase: Len3610_00555.
22. trans-Hex-2-enoyl-CoA <=> (S)-Hydroxyhexanoyl-CoA. Reaction R04749.
23. (S)-Hydroxyhexanoyl-CoA <=> 3-Oxohexanoyl-CoA. Reaction R04748.
24. 3-Oxohexanoyl-CoA <=> Butanoyl-CoA + Acetyl-CoA. Acetyl-CoA + Butanoyl-CoA <=> CoA + 3-Oxohexanoyl-CoA (R01177, EC 2.3.1.16). Catalysed by acetyl-CoA acyltransferase: Len3610_09715, Len3610_17900.
25. Butanoyl-CoA => Crotonoyl-CoA. Butanoyl-CoA + FAD <=> FADH2 + Crotonoyl-CoA (R01175, EC 1.3.8.1, 1.3.8.7). Catalysed by butyryl-CoA dehydrogenase: Len3610_13705; acyl-CoA dehydrogenase: Len3610_00555.
26. Crotonoyl-CoA <=> (S)-3-Hydroxybutanoyl-CoA. (S)-3-Hydroxybutanoyl-CoA <=> Crotonoyl-CoA + H2O (R03026, EC 4.2.1.17). Catalysed by enoyl-CoA hydratase: Len3610_08410.
27. (S)-3-Hydroxybutanoyl-CoA <=> Acetoacetyl-CoA. Reaction R01975.
28. Acetoacetyl-CoA <=> Acetyl-CoA. 2 Acetyl-CoA <=> CoA + Acetoacetyl-CoA (R00238, EC 2.3.1.16). Catalysed by acetyl-CoA acyltransferase: Len3610_09715, Len3610_17900.

## Further reactions
- Aldehyde <=> Fatty acid. Aldehyde + NAD+ + H2O <=> Fatty acid + NADH + H+ (R00631, EC 1.2.1.3). Catalysed by aldehyde dehydrogenase (NAD+): Len3610_00445, Len3610_06260.
